L-arabinose degradation via L-ribulose in Bifidobacterium pseudolongum PV8-2

Class: Carbohydrate degradation. Proteins placed by automatic annotation (unreviewed entries).

Sub-pathway: D-xylulose 5-phosphate from L-arabinose (bacterial route)
Step 1 of 3: L-arabinose isomerase (EC 5.3.1.4). Genes: araA (AH67_00315, A0A0A7I6B1)
  beta-L-arabinopyranose = L-ribulose [RHEA:14821]
